Organism: Nocardia ignorata. Proteins placed by automatic annotation (unreviewed entries).

Sub-pathway: (R)-pantoate from 3-methyl-2-oxobutanoate
Step 1 of 2: 3-methyl-2-oxobutanoate hydroxymethyltransferase (EC 2.1.2.11). Genes: panB (DFR75_103526, A0A4R6PLJ6)
  (6R)-5,10-methylene-5,6,7,8-tetrahydrofolate + 3-methyl-2-oxobutanoate + H2O = 2-dehydropantoate + (6S)-5,6,7,8-tetrahydrofolate [RHEA:11824]
Step 2 of 2: 2-dehydropantoate 2-reductase (EC 1.1.1.169). Genes: DFR75_101148 (A0A4R6PSQ2)
  (R)-pantoate + NADP(+) = 2-dehydropantoate + NADPH + H(+) [RHEA:16233]

Sub-pathway: beta-alanine from L-aspartate
Step 1 of 1: aspartate 1-decarboxylase (EC 4.1.1.11). Genes: panD (DFR75_10263, A0A4R6PQT5)
  L-aspartate + H(+) = beta-alanine + CO2 [RHEA:19497]

Sub-pathway: (R)-pantothenate from (R)-pantoate and beta-alanine
Step 1 of 1: pantoate--beta-alanine ligase (AMP-forming) (EC 6.3.2.1). Genes: panC (DFR75_10262, A0A4R6PLJ2)
  (R)-pantoate + beta-alanine + ATP = (R)-pantothenate + AMP + diphosphate + H(+) [RHEA:10912]

Pathway: (R)-pantothenate biosynthesis (cofactor biosynthesis) in Nocardia ignorata.
